A KEGG organism pathway
Organism: Paramicrobacterium salitolerans CJ85
Projected from a reference pathway through KEGG orthologs, so not all of it need apply to this organism.
Only part of this genome's gene assignments is listed here.

Reactions
  D-Ribose 5-phosphate + D-Glyceraldehyde 3-phosphate + L-Glutamine => Pyridoxal phosphate. D-Ribose 5-phosphate + D-Glyceraldehyde 3-phosphate + L-Glutamine <=> Pyridoxal phosphate + L-Glutamate + 3 H2O + Orthophosphate (R10089, EC 4.3.3.6). Catalysed by pyridoxal 5'-phosphate synthase pdxS subunit: pdxS (ACSAGD_06765).

This pathway is Vitamin B6 metabolism - Paramicrobacterium salitolerans CJ85.
KEGG pathway psae00750
Class: Metabolism > Metabolism of cofactors and vitamins
